UDP-N-acetyl-alpha-D-glucosamine biosynthesis in Vavraia culicis subsp. floridensis

Class: Nucleotide-sugar biosynthesis. Proteins placed by automatic annotation (unreviewed entries).

Sub-pathway: N-acetyl-alpha-D-glucosamine 1-phosphate from alpha-D-glucosamine 6-phosphate (route I)
Step 1 of 2: glucosamine-phosphate N-acetyltransferase (EC 2.3.1.4). Genes: VCUG_01694 (L2GT38)
  D-glucosamine 6-phosphate + acetyl-CoA = N-acetyl-D-glucosamine 6-phosphate + CoA + H(+) [RHEA:10292]

Sub-pathway: alpha-D-glucosamine 6-phosphate from D-fructose 6-phosphate
Step 1 of 1: glutamine--fructose-6-phosphate transaminase (isomerizing) (EC 2.6.1.16). Genes: VCUG_00446 (L2GXK7)
  D-fructose 6-phosphate + L-glutamine = D-glucosamine 6-phosphate + L-glutamate [RHEA:13237]
